A KEGG organism pathway
Organism: Verrucosispora sp. NA02020 (Prokaryotes > Bacteria > Actinomycetota > Micromonospora)
Projected from a reference pathway through KEGG orthologs, so not all of it need apply to this organism.

## Genes
HUT12_24670: DEDD exonuclease domain-containing protein [K02342; EC 2.7.7.7]
dnaE (HUT12_10745): DNA polymerase III subunit alpha [K02337; EC 2.7.7.7]
HUT12_30845: DNA polymerase III subunit gamma and tau [K02343; EC 2.7.7.7]
HUT12_02800: DNA polymerase III subunit delta' [K02341; EC 2.7.7.7]
holA (HUT12_29260): DNA polymerase III subunit delta [K02340; EC 2.7.7.7]
dnaN (HUT12_22980): DNA polymerase III subunit beta [K02338; EC 2.7.7.7]
HUT12_25550: MerR family transcriptional regulator [K02338; EC 2.7.7.7]
dnaN (HUT12_32120): DNA polymerase III subunit beta [K02338; EC 2.7.7.7]
dnaB (HUT12_23025): replicative DNA helicase [K02314; EC 5.6.2.3]
dnaB (HUT12_31940): replicative DNA helicase [K02314; EC 5.6.2.3]
HUT12_25875: DNA primase [K02316; EC 2.7.7.101]
HUT12_22995: single-stranded DNA-binding protein [K03111]
HUT12_26225: single-stranded DNA-binding protein [K03111]
HUT12_31960: single-stranded DNA-binding protein [K03111]
rnhA (HUT12_18520): ribonuclease HI [K03469; EC 3.1.26.4]
HUT12_25255: bifunctional RNase H/acid phosphatase [K22316; EC 3.1.26.4, 3.1.3.73]
HUT12_07970: ribonuclease HII [K03470; EC 3.1.26.4]
polA (HUT12_23855): DNA polymerase I [K02335; EC 2.7.7.7]
ligA (HUT12_07365): NAD-dependent DNA ligase LigA [K01972; EC 6.5.1.2]

The pathway described above: DNA replication - Verrucosispora sp. NA02020
KEGG pathway ver03030
Class: Genetic Information Processing > Replication and repair
